Arginine and proline metabolism - Chryseobacterium nakagawai
KEGG pathway cnk00330
Organism: Chryseobacterium nakagawai (Prokaryotes > Bacteria > Bacteroidota > Chryseobacterium)
Genes are placed on KEGG's reference pathway by orthology. The organism may not use every step.
Class: Metabolism > Amino acid metabolism

## Proline metabolism (module M00972, complete in this genome)
1) L-Ornithine <=> L-Glutamate 5-semialdehyde. L-Ornithine + 2-Oxoglutarate <=> L-Glutamate 5-semialdehyde + L-Glutamate (R00667, EC 2.6.1.13). Catalysed by ornithine--oxo-acid transaminase: rocD (EG343_11840).
2) L-Glutamate 5-semialdehyde <=> (S)-1-Pyrroline-5-carboxylate. L-Glutamate 5-semialdehyde <=> (S)-1-Pyrroline-5-carboxylate + H2O (R03314). Non-enzymatic.
3) (S)-1-Pyrroline-5-carboxylate <=> L-Proline. L-Proline + NAD+ <=> (S)-1-Pyrroline-5-carboxylate + NADH + H+ (R01248, EC 1.5.1.2). Catalysed by pyrroline-5-carboxylate reductase: EG343_09330. Alternatively: L-Proline + NADP+ <=> (S)-1-Pyrroline-5-carboxylate + NADPH + H+ (R01251, EC 1.5.1.2). Catalysed by pyrroline-5-carboxylate reductase: EG343_09330.
4) L-Proline => (S)-1-Pyrroline-5-carboxylate. L-Proline + Quinone <=> (S)-1-Pyrroline-5-carboxylate + Hydroquinone (R01253, EC 1.5.5.2). Catalysed by proline dehydrogenase: EG343_02520.

## Polyamine biosynthesis, arginine => agmatine => putrescine => spermidine (module M00133, partly present)
1) L-Arginine => Agmatine. L-Arginine <=> Agmatine + CO2 (R00566, EC 4.1.1.19). Catalysed by arginine decarboxylase: EG343_08260.
2) Agmatine => Putrescine. Agmatine + H2O <=> Putrescine + Urea (R01157, EC 3.5.3.11). Catalysed by agmatinase: speB (EG343_08250).
3) New starting compound: S-Adenosyl-L-methionine => S-Adenosylmethioninamine. Reaction R00178. No gene is listed for this step.
4) S-Adenosylmethioninamine + Putrescine => Spermidine. Reaction R01920. No gene is listed for this step.

## Further reactions
* N4-Acetylaminobutanal => 4-Acetamidobutanoate. N4-Acetylaminobutanal + NAD+ + H2O <=> 4-Acetamidobutanoate + NADH + H+ (R05050, EC 1.2.1.3). Catalysed by aldehyde dehydrogenase (NAD+): EG343_02765.
* gamma-L-Glutamylputrescine => gamma-Glutamyl-gamma-aminobutyraldehyde. gamma-L-Glutamylputrescine + H2O + Oxygen <=> gamma-Glutamyl-gamma-aminobutyraldehyde + Ammonia + Hydrogen peroxide (R07415, EC 1.4.3.-). Catalysed by gamma-glutamylputrescine oxidase: EG343_22350.
* L-Glutamate 5-semialdehyde => L-Glutamate. L-Glutamate 5-semialdehyde + NADP+ + H2O <=> L-Glutamate + NADPH + H+ (R13148, EC 1.2.1.88). Catalysed by 1-pyrroline-5-carboxylate dehydrogenase: pruA (EG343_06740).
* Agmatine => N-Carbamoylputrescine. Agmatine + H2O <=> N-Carbamoylputrescine + Ammonia (R01416, EC 3.5.3.12). Catalysed by agmatine deiminase: EG343_10230, EG343_24100.
* 4-Aminobutyraldehyde => 4-Aminobutanoate. 4-Aminobutyraldehyde + NADP+ + H2O <=> 4-Aminobutanoate + NADPH + H+ (R01986, EC 1.2.1.3). Catalysed by aldehyde dehydrogenase (NAD+): EG343_02765.
* 4-Aminobutyraldehyde => 4-Aminobutanoate. 4-Aminobutyraldehyde + NAD+ + H2O <=> 4-Aminobutanoate + NADH + H+ (R02549, EC 1.2.1.3). Catalysed by aldehyde dehydrogenase (NAD+): EG343_02765.
* Putrescine => N-Acetylputrescine. Acetyl-CoA + Putrescine <=> CoA + N-Acetylputrescine (R01154, EC 2.3.1.57). Catalysed by diamine N-acetyltransferase: EG343_05325.
* L-Glutamate 5-semialdehyde => L-Glutamate. L-Glutamate 5-semialdehyde + NAD+ + H2O <=> L-Glutamate + NADH + H+ (R00245, EC 1.2.1.88). Catalysed by 1-pyrroline-5-carboxylate dehydrogenase: pruA.
* (S)-1-Pyrroline-5-carboxylate => L-Glutamate. (S)-1-Pyrroline-5-carboxylate + NAD+ + 2 H2O <=> L-Glutamate + NADH + H+ (R00707, EC 1.2.1.88). Catalysed by 1-pyrroline-5-carboxylate dehydrogenase: pruA.
* L-1-Pyrroline-3-hydroxy-5-carboxylate => Hydroxyproline. Hydroxyproline + NAD+ <=> L-1-Pyrroline-3-hydroxy-5-carboxylate + NADH + H+ (R03291, EC 1.5.1.2). Catalysed by pyrroline-5-carboxylate reductase: EG343_09330.
* L-1-Pyrroline-3-hydroxy-5-carboxylate => Hydroxyproline. Hydroxyproline + NADP+ <=> L-1-Pyrroline-3-hydroxy-5-carboxylate + NADPH + H+ (R03293, EC 1.5.1.2). Catalysed by pyrroline-5-carboxylate reductase: EG343_09330.
* L-4-Hydroxyglutamate semialdehyde => L-erythro-4-Hydroxyglutamate. L-erythro-4-Hydroxyglutamate + NADH + H+ <=> L-4-Hydroxyglutamate semialdehyde + NAD+ + H2O (R05051, EC 1.2.1.88). Catalysed by 1-pyrroline-5-carboxylate dehydrogenase: pruA.
* L-erythro-4-Hydroxyglutamate => (4R)-4-Hydroxy-2-oxoglutarate. L-erythro-4-Hydroxyglutamate + 2-Oxoglutarate <=> (4R)-4-Hydroxy-2-oxoglutarate + L-Glutamate (R05052, EC 2.6.1.1). Catalysed by aspartate aminotransferase: EG343_02315, EG343_09295, EG343_25480.
* L-1-Pyrroline-3-hydroxy-5-carboxylate => L-erythro-4-Hydroxyglutamate. L-1-Pyrroline-3-hydroxy-5-carboxylate + NAD+ + 2 H2O <=> L-erythro-4-Hydroxyglutamate + NADH + H+ (R04444, EC 1.2.1.88). Catalysed by 1-pyrroline-5-carboxylate dehydrogenase: pruA.
* L-1-Pyrroline-3-hydroxy-5-carboxylate => L-erythro-4-Hydroxyglutamate. L-1-Pyrroline-3-hydroxy-5-carboxylate + NADP+ + 2 H2O <=> L-erythro-4-Hydroxyglutamate + NADPH + H+ (R04445, EC 1.2.1.88). Catalysed by 1-pyrroline-5-carboxylate dehydrogenase: pruA.
* Peptide => L-Proline. Peptide + H2O <=> L-Proline + Peptide (R00135, EC 3.4.11.5). Catalysed by proline iminopeptidase: EG343_06815.

## Modules complete in this genome
* Proline degradation, proline => glutamate (M00970)
* Proline metabolism (M00972)
